1,2,4,5-tetrachlorobenzene degradation in Hypericibacter adhaerens
Subsystem of Hypericibacter-adhaerens (paromita98/RECONSTRUCTION-OF-GENOME-SCALE-METABOLIC-MODEL), a genome-scale metabolic model of Hypericibacter adhaerens. It holds 4 reactions.

reaction | equation | compartment | EC | gene rule | PMID
rxn04646_c0: rxn04646 | H+ + O2 + NADH + Trichlorobenzene A => NAD + 3,4,6-Trichloro-cis-1,2-dihydroxycyclohexa-3,5-diene | cytosol | 1.14.12.26 | - | -
rxn04671_c0: rxn04671 | H+ + O2 + NADH + Chlorobenzene => NAD + 3-Chloro-cis-1,2-dihydroxycyclohexa-3,5-diene | cytosol | 1.14.12.26 | - | -
rxn25893_c0: RXN-9853 | H+ + O2 + NADH + 1,3-Dichlorobenzene => NAD + (1R,2S)-3,5-dichlorocyclohexa-3,5-diene-1,2-diol | cytosol | 1.14.12.26 | - | -
rxn25906_c0: RXN-9878 | H+ + O2 + NADH + o-Dichlorobenzene => NAD + (1R,2S)-3,4-dichlorocyclohexa-3,5-diene-1,2-diol | cytosol | 1.14.12.26 | - | -